2-deoxy-D-ribose 1-phosphate degradation in Thermus filiformis

Class: Carbohydrate degradation. Proteins placed by automatic annotation (unreviewed entries).

Sub-pathway: D-glyceraldehyde 3-phosphate and acetaldehyde from 2-deoxy-alpha-D-ribose 1-phosphate
Step 2 of 2: deoxyribose-phosphate aldolase (EC 4.1.2.4). Genes: deoC (THFILI_09795, A0A0D6X9D1)
  2-deoxy-D-ribose 5-phosphate = D-glyceraldehyde 3-phosphate + acetaldehyde [RHEA:12821]
